Organism: Marchantia polymorpha

Inferred computationally, by protein orthology, from the curated rice pathway; names of forms and residue numbers follow that pathway's proteins.

Steps:

1. Expression of Hd1 (ABA-independent)
Outputs: Mp8g13470
Location: nucleoplasm

Genes (1): Mp8g13470

Name of the pathway: Drought escape (DE) via ABA-independent pathway
Plant Reactome R-MPO-9928946

Part of: Mild drought